EMBL GEMs Hydrobacter penzbergensis DSM 25353: Transport, Outer Membrane Porin
Organism: Hydrobacter penzbergensis DSM 25353
75 reactions and 3 genes.
The model file names no subsystems; reactions are grouped by the subsystem or pathway that their identifiers have in BiGG, VMH, KEGG or MetaCyc, so a group may be only a fragment of its pathway.

1. 5-Dehydro-D-gluconate transport via diffusion (extracellular to periplasm) (5DGLCNtex)
   5-Dehydro-D-gluconate [extracellular space] <-> 5-Dehydro-D-gluconate [periplasm]

2. Acetate transport via diffusion (extracellular to periplasm) (ACtex)
   Acetate [extracellular space] <-> Acetate [periplasm]
   Genes: WP_092723533.1

3. Alpha-ketoglutarate transport via diffusion (extracellular to periplasm) (AKGtex)
   2-Oxoglutarate [extracellular space] <-> 2-Oxoglutarate [periplasm]

4. D-alanyl-D-alanine (DalaDala) transport via diffusion (extracellular to periplasm) (ALAALAtex)
   D-Alanyl-D-alanine [extracellular space] <-> D-Alanyl-D-alanine [periplasm]

5. L-asparagine transport via diffusion (extracellular to periplasm) (ASNtex)
   L-Asparagine [extracellular space] <-> L-Asparagine [periplasm]

6. Arsenite transport via diffusion (extracellular to periplasm) (ASO3tex)
   Arsenite [extracellular space] <-> Arsenite [periplasm]

7. Butyrate transport via diffusion (extracellular to periplasm) (BUTtex)
   Butyrate (n-C4:0) [extracellular space] <-> Butyrate (n-C4:0) [periplasm]
   Genes: WP_092723533.1

8. Calcium (Ca+2) transport via diffusion (extracellular to periplasm) (CA2tex), EC 3.6.3.8
   Calcium [extracellular space] <-> Calcium [periplasm]
   Genes: WP_092723533.1

9. Cadmium (Cd+2) transport via diffusion (extracellular to periplasm) (CD2tex)
   Cadmium [extracellular space] <-> Cadmium [periplasm]
   Genes: WP_092723533.1

10. L-Cysteinylglycine transport via diffusion (extracellular to periplasm) (CGLYtex)
   Cys-Gly [extracellular space] <-> Cys-Gly [periplasm]

11. Cellobiose transport transport via diffusion extracellular to periplasm (CLBtex)
   Cellobiose [extracellular space] <-> Cellobiose [periplasm]
   Genes: WP_092721603.1

12. Cellobiose transport via permease (CLBtpp)
   Cellobiose [periplasm] -> Cellobiose [cytosol]

13. Chloride (Cl-1) transport via diffusion (extracellular to periplasm) (CLtex)
   Chloride [extracellular space] <-> Chloride [periplasm]
   Genes: WP_092723533.1

14. CO2 transport via diffusion (extracellular to periplasm) (CO2tex)
   CO2 [extracellular space] <-> CO2 [periplasm]
   Genes: WP_092723533.1

15. Cobalt (Co+2) transport via diffusion (extracellular to periplasm) (COBALT2tex)
   Co2+ [extracellular space] <-> Co2+ [periplasm]
   Genes: WP_092723533.1

16. Copper (Cu+2) transport via diffusion (extracellular to periplasm) (CU2tex)
   Cu2+ [extracellular space] <-> Cu2+ [periplasm]
   Genes: WP_092723533.1

17. Copper (Cu+1) transport via diffusion (extracellular to periplasm) (CUtex)
   Cu+ [extracellular space] <-> Cu+ [periplasm]
   Genes: WP_092723533.1

18. DAMP transport via diffusion (extracellular to periplasm) (DAMPtex)
   DAMP [extracellular space] <-> DAMP [periplasm]

19. D-arabinose transport via diffusion (extracellular to periplasm) (DARBtex)
   D Arabinose [extracellular space] <-> D Arabinose [periplasm]
   Genes: WP_092721603.1

20. DCMP transport via diffusion (extracellular to periplasm) (DCMPtex)
   DCMP [extracellular space] <-> DCMP [periplasm]

21. DGMP transport via diffusion (extracellular to periplasm) (DGMPtex)
   DGMP [extracellular space] <-> DGMP [periplasm]

22. DIMP transport via diffusion (extracellular to periplasm) (DIMPtex)
   DIMP [extracellular space] <-> DIMP [periplasm]

23. D-lactate transport via diffusion (extracellular to periplasm) (D_LACtex)
   D-Lactate [extracellular space] <-> D-Lactate [periplasm]

24. DUMP transport via diffusion (extracellular to periplasm) (DUMPtex)
   DUMP [extracellular space] <-> DUMP [periplasm]

25. Ethanol transport via diffusion (extracellular to periplasm) (ETOHtex)
   Ethanol [extracellular space] <-> Ethanol [periplasm]
   Genes: WP_092723533.1

26. Iron (II) transport via diffusion (extracellular to periplasm) (FE2tex)
   Fe2+ [extracellular space] <-> Fe2+ [periplasm]
   Genes: WP_092723533.1

27. Iron (III) transport via diffusion (extracellular to periplasm) (FE3tex)
   Fe3+ [extracellular space] <-> Fe3+ [periplasm]
   Genes: WP_092723533.1

28. Formate transport via diffusion (extracellular to periplasm) (FORtex)
   Formate [extracellular space] <-> Formate [periplasm]
   Genes: WP_092723533.1

29. L-fucose transport via diffusion (extracellular to periplasm) (FUCtex)
   L-Fucose [extracellular space] <-> L-Fucose [periplasm]

30. Fumarate transport via diffusion (extracellular to periplasm) (FUMtex)
   Fumarate [extracellular space] <-> Fumarate [periplasm]

31. Glycero-3-phosphoethanolamine transport via diffusion (extracellular to periplasm) (G3PEtex)
   Sn-Glycero-3-phosphoethanolamine [extracellular space] <-> Sn-Glycero-3-phosphoethanolamine [periplasm]

32. Glycerophoglycerol transport via diffusion (extracellular to periplasm) (G3PGtex)
   Glycerophosphoglycerol [extracellular space] <-> Glycerophosphoglycerol [periplasm]

33. D-galactose transport via diffusion (extracellular to periplasm) (GALtex)
   D-Galactose [extracellular space] <-> D-Galactose [periplasm]

34. D-galacturonate transport via diffusion (extracellular to periplasm) (GALURtex)
   D-Galacturonate [extracellular space] <-> D-Galacturonate [periplasm]
   Genes: WP_092723533.1

35. D-glucuronat transport via diffusion (extracellular to periplasm) (GLCURtex)
   D-Glucuronate [extracellular space] <-> D-Glucuronate [periplasm]
   Genes: WP_092723533.1

36. Glycerol-3-phosphate transport via diffusion (extracellular to periplasm) (GLYC3Ptex)
   Glycerol 3-phosphate [extracellular space] <-> Glycerol 3-phosphate [periplasm]

37. Glycerol transport via diffusion (extracellular to periplasm) (GLYCtex)
   Glycerol [extracellular space] <-> Glycerol [periplasm]
   Genes: WP_092723533.1

38. GMP transport via diffusion (extracellular to periplasm) (GMPtex)
   GMP [extracellular space] <-> GMP [periplasm]

39. Glutathione transport via diffusion (extracellular to periplasm) (GTHRDtex)
   Reduced glutathione [extracellular space] <-> Reduced glutathione [periplasm]

40. H2O transport via diffusion (extracellular to periplasm) (H2Otex)
   H2O [extracellular space] <-> H2O [periplasm]
   Genes: WP_092723159.1 or WP_092723533.1 (can also be spontaneous)

41. Hydrogen transport via diffusion (extracellular to periplasm) (H2tex)
   H2 [extracellular space] <-> H2 [periplasm]
   Genes: WP_092723533.1

42. Proton transport via diffusion (extracellular to periplasm) (Htex)
   H+ [extracellular space] <-> H+ [periplasm]
   Genes: WP_092723533.1

43. Hypoxanthine transport via diffusion (extracellular to periplasm) (HYXNtex)
   Hypoxanthine [extracellular space] <-> Hypoxanthine [periplasm]
   Genes: WP_092723533.1

44. L-idonate transport via diffusion (extracellular to periplasm) (IDONtex)
   L-Idonate [extracellular space] <-> L-Idonate [periplasm]

45. L-isoleucine transport via diffusion (extracellular to periplasm) (ILEtex)
   L-Isoleucine [extracellular space] <-> L-Isoleucine [periplasm]
   Genes: WP_092723533.1

46. Inositol transport via diffusion (extracellular to periplasm) (INSTtex)
   Myo-Inositol [extracellular space] <-> Myo-Inositol [periplasm]

47. Potassium transport via diffusion (extracellular to periplasm) (Ktex)
   Potassium [extracellular space] <-> Potassium [periplasm]
   Genes: WP_092723533.1

48. Lactose transport via diffusion (extracellular to periplasm) (LCTStex)
   Lactose [extracellular space] <-> Lactose [periplasm]

49. L-leucine transport via diffusion (extracellular to periplasm) (LEUtex)
   L-Leucine [extracellular space] <-> L-Leucine [periplasm]
   Genes: WP_092723533.1

50. L-lactate transport via diffusion (extracellular to periplasm) (L_LACtex)
   L-Lactate [extracellular space] <-> L-Lactate [periplasm]

51. L-Lyxose transport via diffusion (extracellular to periplasm) (LYXtex)
   L-Lyxose [extracellular space] <-> L-Lyxose [periplasm]

52. Methanol transport via diffusion (extracellular to periplasm) (MEOHtex)
   Methanol [extracellular space] <-> Methanol [periplasm]
   Genes: WP_092723533.1

53. Magnesium (Mg+2) transport via diffusion (extracellular to periplasm) (MG2tex)
   Magnesium [extracellular space] <-> Magnesium [periplasm]
   Genes: WP_092723533.1

54. Manganese (Mn+2) transport via diffusion (extracellular to periplasm) (MNtex)
   Mn2+ [extracellular space] <-> Mn2+ [periplasm]
   Genes: WP_092723533.1

55. Sodium transport via diffusion (extracellular to periplasm) (NAtex)
   Sodium [extracellular space] <-> Sodium [periplasm]
   Genes: WP_092723533.1

56. Ammonia transport via diffusion (extracellular to periplasm) (NH4tex)
   Ammonium [extracellular space] <-> Ammonium [periplasm]
   Genes: WP_092723533.1 (can also be spontaneous)

57. Nickel transport via diffusion (extracellular to periplasm) (NI2tex)
   Nickel [extracellular space] <-> Nickel [periplasm]
   Genes: WP_092723533.1

58. Nitrite transport via diffusion (extracellular to periplasm) (NO2tex)
   Nitrite [extracellular space] <-> Nitrite [periplasm]
   Genes: WP_092723533.1

59. Nitrate transport via diffusion (extracellular to periplasm) (NO3tex)
   Nitrate [extracellular space] <-> Nitrate [periplasm]
   Genes: WP_092723533.1

60. Oxaloacetate transport via diffusion extracellular to periplasm (OAAtex), EC 5.3.2.2
   Oxaloacetate [extracellular space] <-> Oxaloacetate [periplasm]

61. Orotate transport via diffusion (extracellular to periplasm) (OROTtex)
   Orotate [extracellular space] <-> Orotate [periplasm]

62. Phosphate transport via diffusion (extracellular to periplasm) (PItex)
   Phosphate [extracellular space] <-> Phosphate [periplasm]
   Genes: WP_092723533.1

63. Propionate transport via diffusion (PPAtex)
   Propionate (n-C3:0) [extracellular space] <-> Propionate (n-C3:0) [periplasm]
   Genes: WP_092723533.1

64. Pyruvate transport via diffusion (extracellular to periplasm) (PYRtex)
   Pyruvate [extracellular space] <-> Pyruvate [periplasm]
   Genes: WP_092723533.1

65. Raffinose transport transport via diffusion extracellular to periplasm (RAFFtex)
   Raffinose [extracellular space] <-> Raffinose [periplasm]
   Genes: WP_092721603.1

66. L-rhamnose transport via diffusion (extracellular to periplasm) (RMNtex)
   L-Rhamnose [extracellular space] <-> L-Rhamnose [periplasm]

67. Shikimate transport via diffusion (extracellular to periplasm) (SKMtex)
   Shikimate [extracellular space] <-> Shikimate [periplasm]

68. Sulfate transport via diffusion (extracellular to periplasm) (SO4tex)
   Sulfate [extracellular space] <-> Sulfate [periplasm]
   Genes: WP_092723533.1

69. Succinate transport via diffusion (extracellular to periplasm) (SUCCtex)
   Succinate [extracellular space] <-> Succinate [periplasm]

70. Trehalose transport via diffusion (extracellular to periplasm) (TREtex)
   Trehalose [extracellular space] <-> Trehalose [periplasm]

71. UDPgalactose transport via diffusion (extracellular to periplasm) (UDPGALtex)
   UDPgalactose [extracellular space] <-> UDPgalactose [periplasm]

72. UDPglucose transport via diffusion (extracellular to periplasm) (UDPGtex)
   UDPglucose [extracellular space] <-> UDPglucose [periplasm]

73. L-valine transport via diffusion (extracellular to periplasm) (VALtex)
   L-Valine [extracellular space] <-> L-Valine [periplasm]
   Genes: WP_092723533.1

74. D-xylose transport via diffusion (extracellular to periplasm) (XYLtex)
   D-Xylose [extracellular space] <-> D-Xylose [periplasm]

75. Zinc (Zn+2) transport via diffusion (extracellular to periplasm) (Zn2tex)
   Zinc [extracellular space] <-> Zinc [periplasm]
   Genes: WP_092723533.1